Lipopolysaccharide biosynthesis in Thauera chlorobenzoica

Class: Bacterial outer membrane biogenesis. Proteins placed by automatic annotation (unreviewed entries).

Member: 3-deoxy-8-phosphooctulonate synthase (EC 2.5.1.55). Genes: kdsA (Tchl_2168, A0A1H5S1Q1)
  D-arabinose 5-phosphate + phosphoenolpyruvate + H2O = 3-deoxy-alpha-D-manno-2-octulosonate-8-phosphate + phosphate [RHEA:14053]
